MapMan bin: Secondary metabolism > terpenoids > carotenoid biosynthesis > xanthophylls > carotenoid hydroxylase activities > carotenoid beta-ring hydroxylase (BCH)
Species: Utricularia gibba
Database: MapMan bin assignment (PLAZA 5.0)
Identifier: 9.1.6.2.1.1
Parent bin: Secondary metabolism > terpenoids > carotenoid biosynthesis > xanthophylls > carotenoid hydroxylase activities

Genes assigned to this bin (1):
- unitig_37.g12538
